A KEGG organism pathway
Organism: Acinetobacter calcoaceticus (Prokaryotes > Bacteria > other Gammaproteobacteria > Acinetobacter)
Projected from a reference pathway through KEGG orthologs, so not all of it need apply to this organism.

[Genes]
- BUM88_19780: peptidylprolyl isomerase A [K03767; EC 5.2.1.8]

This pathway is Viral life cycle - HIV-1 - Acinetobacter calcoaceticus.
KEGG pathway acal03250
Class: Genetic Information Processing > Information processing in viruses
